DUMP biosynthesis in Fasciola hepatica

Class: Pyrimidine metabolism. Proteins placed by automatic annotation (unreviewed entries).

Sub-pathway: dUMP from dCTP (dUTP route)
Step 2 of 2: dUTP diphosphatase (EC 3.6.1.23). Genes: D915_003387 (A0A4E0RG02)
  dUTP + H2O = dUMP + diphosphate + H(+) [RHEA:10248]
